AGORA2 Enterococcus faecalis ERR2230084: Glycerophospholipid metabolism
Organism: Enterococcus faecalis ERR2230084
109 reactions and 22 genes.

1. 14-methyl-hexa-decanoyl-ACP[acyl-carrier-protein] transferase, EC 2.3.1.180
   14-methyl-hexa-decanoyl-ACP + CoA ⇌ acyl carrier protein + fa12coa,Anteiso-C17:0 CoA Anteisoheptadecanoyl-CoA  (cytosol)
   Genes: ERR2230084.contigs.RAST.CDS.260
   MetaNetX MNXR53361

2. 2-methylbutanoyl-CoA[acyl-carrier-protein] transferase, EC 2.3.1.180
   2-methylbutanoyl-CoA(4-) + acyl carrier protein ⇌ 2-methylbutanoyl-ACP,2-methylbutyryl-ACP + CoA  (cytosol)
   Genes: ERR2230084.contigs.RAST.CDS.260
   MetaNetX MNXR53357

3. 12-methyl-tetra-decanoyl-ACP[acyl-carrier-protein] transferase, EC 2.3.1.180
   12-methyl-tetra-decanoyl-ACP + CoA ⇌ acyl carrier protein + fa4coa,Anteiso-C15:0 CoA Anteisopentadecanoyl-CoA  (cytosol)
   Genes: ERR2230084.contigs.RAST.CDS.260
   MetaNetX MNXR53360

4. 2-methylpropionyl-CoA[acyl-carrier-protein] transferase, EC 2.3.1.180
   acyl carrier protein + isobutyryl-CoA(4-) ⇌ 2-methylpropionyl-ACP,isobutyryl-ACP + CoA  (cytosol)
   Genes: ERR2230084.contigs.RAST.CDS.260
   MetaNetX MNXR53359

5. 14-methyl-pentadecanoyl-ACP[acyl-carrier-protein] transferase, EC 2.3.1.180
   14-methyl-pentadecanoyl-ACP + CoA ⇌ acyl carrier protein + fa6coa,Iso-C16:0 CoA Isohexadecanoyl-CoA  (cytosol)
   Genes: ERR2230084.contigs.RAST.CDS.260
   MetaNetX MNXR53365

6. 15-methyl-hexa-decanoyl-ACP[acyl-carrier-protein] transferase, EC 2.3.1.180
   15-methyl-hexa-decanoyl-ACP + CoA ⇌ acyl carrier protein + fa11coa, Iso-C17:0 CoA Isoheptadecanoyl-CoA  (cytosol)
   Genes: ERR2230084.contigs.RAST.CDS.260
   MetaNetX MNXR53363

7. 13-methyl-tetra-decanoyl-ACP[acyl-carrier-protein] transferase, EC 2.3.1.180
   13-methyl-tetra-decanoyl-ACP + CoA ⇌ acyl carrier protein + fa3coa,Iso-C15:0 CoA Isopentadecanoyl-CoA  (cytosol)
   Genes: ERR2230084.contigs.RAST.CDS.260
   MetaNetX MNXR53362

8. 12-methyl-tridecanoyl-ACP[acyl-carrier-protein] transferase, EC 2.3.1.180
   12-methyl-tridecanoyl-ACP + CoA ⇌ acyl carrier protein + fa1coa,Iso-C14:0 CoA Isotetradecanoyl-CoA  (cytosol)
   Genes: ERR2230084.contigs.RAST.CDS.260
   MetaNetX MNXR53364

9. 3-methylbutanoyl-CoA[acyl-carrier-protein] transferase, EC 2.3.1.180
   acyl carrier protein + Isovaleryl-CoA ⇌ 3-methylbutanoyl-ACP,isovaleryl-ACP + CoA  (cytosol)
   Genes: ERR2230084.contigs.RAST.CDS.260
   MetaNetX MNXR53358

10. hexadecanoyl-ACP[acyl-carrier-protein] transferase, EC 2.3.1.180
   CoA + Palmitoyl-ACP (n-C16:0ACP) ⇌ acyl carrier protein + Palmitoyl-CoA (n-C16:0CoA)  (cytosol)
   Genes: ERR2230084.contigs.RAST.CDS.260
   MetaNetX MNXR78083

11. stearyl-ACP[acyl-carrier-protein] transferase, EC 2.3.1.180
   CoA + Octadecanoyl-ACP (n-C18:0ACP) ⇌ acyl carrier protein + Stearoyl-CoA (n-C18:0CoA)  (cytosol)
   Genes: ERR2230084.contigs.RAST.CDS.260
   MetaNetX MNXR53368

12. tetradecanoyl-ACP[acyl-carrier-protein] transferase, EC 2.3.1.180
   CoA + Myristoyl-ACP (n-C14:0ACP) ⇌ acyl carrier protein + Tetradecanoyl-CoA (n-C14:0CoA)  (cytosol)
   Genes: ERR2230084.contigs.RAST.CDS.260
   MetaNetX MNXR53366

13. myristoyl-1-acylglycerol-3-phosphate O-acyltransferase, EC 2.3.1.51
   1-tetradecanoyl-sn-glycerol 3-phosphate + Tetradecanoyl-CoA (n-C14:0CoA) → CoA + 1,2-ditetradecanoyl-sn-glycerol 3-phosphate  (cytosol)
   Genes: ERR2230084.contigs.RAST.CDS.390
   MetaNetX MNXR94333

14. CDP-diacylglycerol synthetase (n-C14:0), EC 2.7.7.41
   CTP + H+ + 1,2-ditetradecanoyl-sn-glycerol 3-phosphate → CDP-1,2-ditetradecanoylglycerol + Diphosphate  (cytosol)
   Genes: ERR2230084.contigs.RAST.CDS.1737
   MetaNetX MNXR82152

15. Phosphatidylglycerol synthase (n-C14:0), EC 2.7.8.5
   CDP-1,2-ditetradecanoylglycerol + Glycerol 3-phosphate → CMP + H+ + Phosphatidylglycerophosphate (ditetradecanoyl, n-C14:0)  (cytosol)
   Genes: ERR2230084.contigs.RAST.CDS.2177
   MetaNetX MNXR69693

16. stearoyl-1-acylglycerol-3-phosphate O-acyltransferase, EC 2.3.1.51
   1-octadecanoyl-sn-glycerol 3-phosphate + Stearoyl-CoA (n-C18:0CoA) → CoA + 1,2-dioctadecanoyl-sn-glycerol 3-phosphate  (cytosol)
   Genes: ERR2230084.contigs.RAST.CDS.390
   MetaNetX MNXR94334

17. CDP-diacylglycerol synthetase (n-C18:0), EC 2.7.7.41
   CTP + H+ + 1,2-dioctadecanoyl-sn-glycerol 3-phosphate → CDP-1,2-dioctadecanoylglycerol + Diphosphate  (cytosol)
   Genes: ERR2230084.contigs.RAST.CDS.1737
   MetaNetX MNXR82154

18. Phosphatidylglycerol synthase (n-C18:0), EC 2.7.8.5
   CDP-1,2-dioctadecanoylglycerol + Glycerol 3-phosphate → CMP + H+ + Phosphatidylglycerophosphate (dioctadecanoyl, n-C18:0)  (cytosol)
   Genes: ERR2230084.contigs.RAST.CDS.2177
   MetaNetX MNXR69698

19. phosphatidylglycerol phosphate phosphatase (n-C18:0), EC 3.1.3.27
   H2O + Phosphatidylglycerophosphate (dioctadecanoyl, n-C18:0) → Phosphatidylglycerol (dioctadecanoyl, n-C18:0) + phosphate  (cytosol)
   MetaNetX MNXR69686

20. stearoyl-cardiolipin synthase, EC 2.7.8.-
   2 Phosphatidylglycerol (dioctadecanoyl, n-C18:0) ⇌ cardiolipin (tetraoctadecanoyl, n-C18:0) + Glycerol  (cytosol)
   Genes: ERR2230084.contigs.RAST.CDS.2440 or ERR2230084.contigs.RAST.CDS.1318
   MetaNetX MNXR80555

21. myristoyl-cardiolipin synthase, EC 2.7.8.-
   2 Phosphatidylglycerol (ditetradecanoyl, n-C14:0) ⇌ cardiolipin (tetratetradecanoyl, n-C14:0) + Glycerol  (cytosol)
   Genes: ERR2230084.contigs.RAST.CDS.1318 or ERR2230084.contigs.RAST.CDS.2440
   MetaNetX MNXR94338

22. palmitoyl-cardiolipin synthase, EC 2.7.8.-
   2 Phosphatidylglycerol (dihexadecanoyl, n-C16:0) ⇌ cardiolipin (tetrahexadecanoyl, n-C16:0) + Glycerol  (cytosol)
   Genes: ERR2230084.contigs.RAST.CDS.2440 or ERR2230084.contigs.RAST.CDS.1318
   MetaNetX MNXR80553

23. anteisopentadecanoyl-cardiolipin synthase, EC 2.7.8.-
   2 Phosphatidylglycerol (12-methyl-tetradecanoyl, anteiso-C15) ⇌ cardiolipin (12-methyl-tetradecanoyl, anteiso-C15) + Glycerol  (cytosol)
   Genes: ERR2230084.contigs.RAST.CDS.2440 or ERR2230084.contigs.RAST.CDS.1318
   MetaNetX MNXR80560

24. anteisoheptadecanoyl-cardiolipin synthase, EC 2.7.8.-
   2 Phosphatidylglycerol (14-methyl-hexadecanoyl, anteiso-C17) ⇌ cardiolipin (14-methyl-hexadecanoyl, anteiso-C17) + Glycerol  (cytosol)
   Genes: ERR2230084.contigs.RAST.CDS.2440 or ERR2230084.contigs.RAST.CDS.1318
   MetaNetX MNXR80557

25. isotetradecanoyl-cardiolipin synthase, EC 2.7.8.-
   2 Phosphatidylglycerol (12-methyltridecanoyl, iso-C14) ⇌ cardiolipin (12-methyl-tridecanoyl, iso-C14) + Glycerol  (cytosol)
   Genes: ERR2230084.contigs.RAST.CDS.1318 or ERR2230084.contigs.RAST.CDS.2440
   MetaNetX MNXR80558

26. isopentadecanoyl-cardiolipin synthase, EC 2.7.8.-
   2 Phosphatidylglycerol (13-methyltetradecanoyl, iso-C15) ⇌ cardiolipin (13-methyl-tetradecanoyl, iso-C15) + Glycerol  (cytosol)
   Genes: ERR2230084.contigs.RAST.CDS.1318 or ERR2230084.contigs.RAST.CDS.2440
   MetaNetX MNXR80559

27. isohexadecanoyl-cardiolipin synthase, EC 2.7.8.-
   2 Phosphatidylglycerol (14-methylpentadecanoyl, iso-C16) ⇌ cardiolipin (14-methyl-pentadecanoyl, iso-C16) + Glycerol  (cytosol)
   Genes: ERR2230084.contigs.RAST.CDS.1318 or ERR2230084.contigs.RAST.CDS.2440
   MetaNetX MNXR80561

28. isoheptadecanoyl-cardiolipin synthase, EC 2.7.8.-
   2 Phosphatidylglycerol (15-methyl-hexadecanoyl, iso-C17) ⇌ cardiolipin (15-methyl-hexadecanoyl, iso-C17) + Glycerol  (cytosol)
   Genes: ERR2230084.contigs.RAST.CDS.2440 or ERR2230084.contigs.RAST.CDS.1318
   MetaNetX MNXR80556

29. Glycerol dehydrogenase, EC 1.1.1.6
   Glycerol + NAD+ → glycerone + H+ + NADH  (cytosol)
   Genes: ERR2230084.contigs.RAST.CDS.422 or ERR2230084.contigs.RAST.CDS.2172 or ERR2230084.contigs.RAST.CDS.1041 or ERR2230084.contigs.RAST.CDS.1040
   MetaNetX MNXR69172

30. Glycerol Kinase, EC 2.7.1.30
   ATP + Glycerol → ADP + Glycerol 3-phosphate + H+  (cytosol)
   Genes: ERR2230084.contigs.RAST.CDS.1216
   Rhea 21647; KEGG R00847; MetaNetX MNXR100348

31. glycerol-3-phosphate acyltransferase (C12:0), EC 2.3.1.15
   Dodecanoyl-ACP (n-C12:0ACP) + Glycerol 3-phosphate → 1-acyl-sn-glycerol 3-phosphate(2-) + acyl carrier protein  (cytosol)
   Genes: ERR2230084.contigs.RAST.CDS.2409 and ERR2230084.contigs.RAST.CDS.276
   MetaNetX MNXR55513

32. 1-tetradecanoyl-sn-glycerol 3-phosphate O-acyltransferase (n-C12:0), EC 2.3.1.51
   1-acyl-sn-glycerol 3-phosphate(2-) + Dodecanoyl-ACP (n-C12:0ACP) → acyl carrier protein + 1,2-didodecanoyl-sn-glycerol 3-phosphate  (cytosol)
   Genes: ERR2230084.contigs.RAST.CDS.390
   MetaNetX MNXR68311

33. CDP-diacylglycerol synthetase (n-C12:0), EC 2.7.7.41
   CTP + H+ + 1,2-didodecanoyl-sn-glycerol 3-phosphate → CDP-1,2-didodecanoylglycerol + Diphosphate  (cytosol)
   Genes: ERR2230084.contigs.RAST.CDS.1737
   MetaNetX MNXR68647

34. Phosphatidylglycerol synthase (n-C12:0), EC 2.7.8.5
   CDP-1,2-didodecanoylglycerol + Glycerol 3-phosphate → CMP + H+ + Phosphatidylglycerophosphate (didodecanoyl, n-C12:0)  (cytosol)
   Genes: ERR2230084.contigs.RAST.CDS.2177
   MetaNetX MNXR69692

35. glycerol-3-phosphate acyltransferase (C14:0), EC 2.3.1.15
   Glycerol 3-phosphate + Myristoyl-ACP (n-C14:0ACP) → 1-tetradecanoyl-sn-glycerol 3-phosphate + acyl carrier protein  (cytosol)
   Genes: ERR2230084.contigs.RAST.CDS.276 and ERR2230084.contigs.RAST.CDS.2409
   MetaNetX MNXR69065

36. 1-tetradecanoyl-sn-glycerol 3-phosphate O-acyltransferase (n-C14:0), EC 2.3.1.51
   1-tetradecanoyl-sn-glycerol 3-phosphate + Myristoyl-ACP (n-C14:0ACP) → acyl carrier protein + 1,2-ditetradecanoyl-sn-glycerol 3-phosphate  (cytosol)
   Genes: ERR2230084.contigs.RAST.CDS.390
   MetaNetX MNXR81582

37. glycerol-3-phosphate acyltransferase (C14:1), EC 2.3.1.15
   Glycerol 3-phosphate + cis-tetradec-7-enoyl-[acyl-carrier protein] (n-C14:1) → 1-tetradec-7-enoyl-sn-glycerol 3-phosphate + acyl carrier protein  (cytosol)
   Genes: ERR2230084.contigs.RAST.CDS.276 and ERR2230084.contigs.RAST.CDS.2409
   MetaNetX MNXR69066

38. 1-tetradec-7-enoyl-sn-glycerol 3-phosphate O-acyltransferase (n-C14:1), EC 2.3.1.51
   1-tetradec-7-enoyl-sn-glycerol 3-phosphate + cis-tetradec-7-enoyl-[acyl-carrier protein] (n-C14:1) → acyl carrier protein + 1,2-ditetradec-7-enoyl-sn-glycerol 3-phosphate  (cytosol)
   Genes: ERR2230084.contigs.RAST.CDS.390
   MetaNetX MNXR68313

39. CDP-diacylglycerol synthetase (n-C14:1), EC 2.7.7.41
   CTP + H+ + 1,2-ditetradec-7-enoyl-sn-glycerol 3-phosphate → CDP-1,2-ditetradec-7-enoylglycerol + Diphosphate  (cytosol)
   Genes: ERR2230084.contigs.RAST.CDS.1737
   MetaNetX MNXR68649

40. Phosphatidylglycerol synthase (n-C14:1), EC 2.7.8.5
   CDP-1,2-ditetradec-7-enoylglycerol + Glycerol 3-phosphate → CMP + H+ + Phosphatidylglycerophosphate (ditetradec-7-enoyl, n-C14:1)  (cytosol)
   Genes: ERR2230084.contigs.RAST.CDS.2177
   MetaNetX MNXR69694

41. glycerol-3-phosphate acyltransferase (C16:0), EC 2.3.1.15
   Glycerol 3-phosphate + Palmitoyl-ACP (n-C16:0ACP) → 1-hexadecanoyl-sn-glycerol 3-phosphate + acyl carrier protein  (cytosol)
   Genes: ERR2230084.contigs.RAST.CDS.276 and ERR2230084.contigs.RAST.CDS.2409
   MetaNetX MNXR69067

42. palmitoyl-1-acylglycerol-3-phosphate O-acyltransferase, EC 2.3.1.51
   1-hexadecanoyl-sn-glycerol 3-phosphate + Palmitoyl-CoA (n-C16:0CoA) → CoA + 1,2-dihexadecanoyl-sn-glycerol 3-phosphate  (cytosol)
   Genes: ERR2230084.contigs.RAST.CDS.390
   MetaNetX MNXR94332

43. CDP-diacylglycerol synthetase (n-C16:0), EC 2.7.7.41
   CTP + H+ + 1,2-dihexadecanoyl-sn-glycerol 3-phosphate → CDP-1,2-dihexadecanoylglycerol + Diphosphate  (cytosol)
   Genes: ERR2230084.contigs.RAST.CDS.1737
   MetaNetX MNXR82153

44. Phosphatidylglycerol synthase (n-C16:0), EC 2.7.8.5
   CDP-1,2-dihexadecanoylglycerol + Glycerol 3-phosphate → CMP + H+ + Phosphatidylglycerophosphate (dihexadecanoyl, n-C16:0)  (cytosol)
   Genes: ERR2230084.contigs.RAST.CDS.2177
   MetaNetX MNXR69695

45. 1-hexadecanoyl-sn-glycerol 3-phosphate O-acyltransferase (n-C16:0), EC 2.3.1.51
   1-hexadecanoyl-sn-glycerol 3-phosphate + Palmitoyl-ACP (n-C16:0ACP) → acyl carrier protein + 1,2-dihexadecanoyl-sn-glycerol 3-phosphate  (cytosol)
   Genes: ERR2230084.contigs.RAST.CDS.390
   MetaNetX MNXR81583

46. glycerol-3-phosphate acyltransferase (C16:1), EC 2.3.1.15
   Glycerol 3-phosphate + cis-hexadec-9-enoyl-[acyl-carrier protein] (n-C16:1) → 1-hexadec-9-enoyl-sn-glycerol 3-phosphate + acyl carrier protein  (cytosol)
   Genes: ERR2230084.contigs.RAST.CDS.276 and ERR2230084.contigs.RAST.CDS.2409
   MetaNetX MNXR82925

47. 1-hexadec-7-enoyl-sn-glycerol 3-phosphate O-acyltransferase (n-C16:1), EC 2.3.1.51
   1-hexadec-9-enoyl-sn-glycerol 3-phosphate + cis-hexadec-9-enoyl-[acyl-carrier protein] (n-C16:1) → acyl carrier protein + 1,2-dihexadec-9-enoyl-sn-glycerol 3-phosphate  (cytosol)
   Genes: ERR2230084.contigs.RAST.CDS.390
   MetaNetX MNXR81585

48. CDP-diacylglycerol synthetase (n-C16:1), EC 2.7.7.41
   CTP + H+ + 1,2-dihexadec-9-enoyl-sn-glycerol 3-phosphate → CDP-1,2-dihexadec-9-enoylglycerol + Diphosphate  (cytosol)
   Genes: ERR2230084.contigs.RAST.CDS.1737
   MetaNetX MNXR68652

49. Phosphatidylglycerol synthase (n-C16:1), EC 2.7.8.5
   CDP-1,2-dihexadec-9-enoylglycerol + Glycerol 3-phosphate → CMP + H+ + Phosphatidylglycerophosphate (dihexadec-9-enoyl, n-C16:1)  (cytosol)
   Genes: ERR2230084.contigs.RAST.CDS.2177
   MetaNetX MNXR69697

50. glycerol-3-phosphate acyltransferase (C18:0), EC 2.3.1.15
   Glycerol 3-phosphate + Octadecanoyl-ACP (n-C18:0ACP) → 1-octadecanoyl-sn-glycerol 3-phosphate + acyl carrier protein  (cytosol)
   Genes: ERR2230084.contigs.RAST.CDS.276 and ERR2230084.contigs.RAST.CDS.2409
   MetaNetX MNXR82926

51. 1-octadecanoyl-sn-glycerol 3-phosphate O-acyltransferase (n-C18:0), EC 2.3.1.51
   1-octadecanoyl-sn-glycerol 3-phosphate + Octadecanoyl-ACP (n-C18:0ACP) → acyl carrier protein + 1,2-dioctadecanoyl-sn-glycerol 3-phosphate  (cytosol)
   Genes: ERR2230084.contigs.RAST.CDS.390
   MetaNetX MNXR81586

52. glycerol-3-phosphate acyltransferase (C18:1), EC 2.3.1.15
   Glycerol 3-phosphate + cis-octadec-11-enoyl-[acyl-carrier protein] (n-C18:1) → 1-octadec-11-enoyl-sn-glycerol 3-phosphate + acyl carrier protein  (cytosol)
   Genes: ERR2230084.contigs.RAST.CDS.276 and ERR2230084.contigs.RAST.CDS.2409
   MetaNetX MNXR82928

53. 1-octadec-7-enoyl-sn-glycerol 3-phosphate O-acyltransferase (n-C18:1), EC 2.3.1.51
   1-octadec-11-enoyl-sn-glycerol 3-phosphate + cis-octadec-11-enoyl-[acyl-carrier protein] (n-C18:1) → acyl carrier protein + 1,2-dioctadec-11-enoyl-sn-glycerol 3-phosphate  (cytosol)
   Genes: ERR2230084.contigs.RAST.CDS.390
   MetaNetX MNXR81588

54. CDP-diacylglycerol synthetase (n-C18:1), EC 2.7.7.41
   CTP + H+ + 1,2-dioctadec-11-enoyl-sn-glycerol 3-phosphate → CDP-1,2-dioctadec-11-enoylglycerol + Diphosphate  (cytosol)
   Genes: ERR2230084.contigs.RAST.CDS.1737
   MetaNetX MNXR68654

55. Phosphatidylglycerol synthase (n-C18:1), EC 2.7.8.5
   CDP-1,2-dioctadec-11-enoylglycerol + Glycerol 3-phosphate → CMP + H+ + Phosphatidylglycerophosphate (dioctadec-11-enoyl, n-C18:1)  (cytosol)
   Genes: ERR2230084.contigs.RAST.CDS.2177
   MetaNetX MNXR69699

56. anteisopentadecanoyl-glycerol-3-phosphate O-acyltransferase, EC 2.3.1.15
   fa4coa,Anteiso-C15:0 CoA Anteisopentadecanoyl-CoA + Glycerol 3-phosphate + H+ → 1-anteisopentadecanoyl-sn-glycerol 3-phosphate (12-methyl-tetradecanoyl, anteiso-C15) + CoA  (cytosol)
   Genes: ERR2230084.contigs.RAST.CDS.276 and ERR2230084.contigs.RAST.CDS.2409
   MetaNetX MNXR28666

57. anteisopentadecanoyl-1-acylglycerol-3-phosphate O-acyltransferase, EC 2.3.1.51
   1-anteisopentadecanoyl-sn-glycerol 3-phosphate (12-methyl-tetradecanoyl, anteiso-C15) + fa4coa,Anteiso-C15:0 CoA Anteisopentadecanoyl-CoA → CoA + H+ + 1,2-dianteisopentadecanoyl-sn-glycerol 3-phosphate (12-methyl-tetradecanoyl, anteiso-C15)  (cytosol)
   Genes: ERR2230084.contigs.RAST.CDS.390
   MetaNetX MNXR28675

58. anteisopentadecanoyl-phosphatidate cytidylyltransferase, EC 2.7.7.41
   CTP + H+ + 1,2-dianteisopentadecanoyl-sn-glycerol 3-phosphate (12-methyl-tetradecanoyl, anteiso-C15) → CDP-1,2-dianteisopentadecanoylglycerol (12-methyl-tetradecanoyl, anteiso-C15) + Diphosphate  (cytosol)
   Genes: ERR2230084.contigs.RAST.CDS.1737
   MetaNetX MNXR80505

59. anteisopentadecanoyl-CDPdiacylglycerolsn-glycerol-3-phosphate 3-phosphatidyltransferase, EC 2.7.8.5
   CDP-1,2-dianteisopentadecanoylglycerol (12-methyl-tetradecanoyl, anteiso-C15) + Glycerol 3-phosphate → CMP + H+ + Phosphatidylglycerophosphate (12-methyl-tetradecanoyl, anteiso-C15)  (cytosol)
   Genes: ERR2230084.contigs.RAST.CDS.2177
   MetaNetX MNXR28720

60. anteisoheptadecanoyl-glycerol-3-phosphate O-acyltransferase, EC 2.3.1.15
   fa12coa,Anteiso-C17:0 CoA Anteisoheptadecanoyl-CoA + Glycerol 3-phosphate → 1-anteisoheptadecanoyl-sn-glycerol 3-phosphate (14-methyl-hexadecanoyl, anteiso-C17) + CoA  (cytosol)
   Genes: ERR2230084.contigs.RAST.CDS.276 and ERR2230084.contigs.RAST.CDS.2409
   MetaNetX MNXR28663

61. anteisoheptadecanoyl-1-acylglycerol-3-phosphate O-acyltransferase, EC 2.3.1.51
   1-anteisoheptadecanoyl-sn-glycerol 3-phosphate (14-methyl-hexadecanoyl, anteiso-C17) + fa12coa,Anteiso-C17:0 CoA Anteisoheptadecanoyl-CoA → CoA + 1,2-dianteisoheptadecanoyl-sn-glycerol 3-phosphate (14-methyl-hexadecanoyl, anteiso-C17)  (cytosol)
   Genes: ERR2230084.contigs.RAST.CDS.390
   MetaNetX MNXR28671

62. anteisoheptadecanoyl-phosphatidate cytidylyltransferase, EC 2.7.7.41
   CTP + H+ + 1,2-dianteisoheptadecanoyl-sn-glycerol 3-phosphate (14-methyl-hexadecanoyl, anteiso-C17) → CDP-1,2-dianteisoheptadecanoylglycerol (14-methyl-hexadecanoyl, anteiso-C17) + Diphosphate  (cytosol)
   Genes: ERR2230084.contigs.RAST.CDS.1737
   MetaNetX MNXR80502

63. anteisoheptadecanoyl-CDPdiacylglycerolsn-glycerol-3-phosphate 3-phosphatidyltransferase, EC 2.7.8.5
   CDP-1,2-dianteisoheptadecanoylglycerol (14-methyl-hexadecanoyl, anteiso-C17) + Glycerol 3-phosphate → CMP + H+ + Phosphatidylglycerophosphate (14-methyl-hexadecanoyl, anteiso-C17)  (cytosol)
   Genes: ERR2230084.contigs.RAST.CDS.2177
   MetaNetX MNXR28717

64. anteisoheptadecanoyl-Phosphatidylglycerophosphate phosphohydrolase, EC 3.1.3.27
   H2O + Phosphatidylglycerophosphate (14-methyl-hexadecanoyl, anteiso-C17) → Phosphatidylglycerol (14-methyl-hexadecanoyl, anteiso-C17) + phosphate  (cytosol)
   MetaNetX MNXR28723

65. anteisoheptadecanoyl-CDPdiacylglycerol-serine O-phosphatidyltransferase, EC 2.7.8.8
   CDP-1,2-dianteisoheptadecanoylglycerol (14-methyl-hexadecanoyl, anteiso-C17) + L-serine → CMP + H+ + Phosphatidylserine (14-methyl-hexadecanoyl, anteiso-C17)  (cytosol)
   MetaNetX MNXR28684

66. anteisoheptadecanoyl-phosphatidylserine decarboxylase, EC 4.1.1.65
   H+ + Phosphatidylserine (14-methyl-hexadecanoyl, anteiso-C17) → CO2 + Phosphatidylethanolamine (14-methyl-hexadecanoyl, anteiso-C17)  (cytosol)
   MetaNetX MNXR28690

67. isotetradecanoyl-glycerol-3-phosphate O-acyltransferase, EC 2.3.1.15
   Glycerol 3-phosphate + H+ + fa1coa,Iso-C14:0 CoA Isotetradecanoyl-CoA → 1-isotetradecanoyl-sn-glycerol 3-phosphate (12-methyl-tridecanoyl, iso-C14) + CoA  (cytosol)
   Genes: ERR2230084.contigs.RAST.CDS.276 and ERR2230084.contigs.RAST.CDS.2409
   MetaNetX MNXR28664

68. isotetradecanoyl-1-acylglycerol-3-phosphate O-acyltransferase, EC 2.3.1.51
   1-isotetradecanoyl-sn-glycerol 3-phosphate (12-methyl-tridecanoyl, iso-C14) + fa1coa,Iso-C14:0 CoA Isotetradecanoyl-CoA → CoA + H+ + 1,2-diisotetradecanoyl-sn-glycerol 3-phosphate (12-methyl-tridecanoyl, iso-C14)  (cytosol)
   Genes: ERR2230084.contigs.RAST.CDS.390
   MetaNetX MNXR28673

69. isotetradecanoyl-phosphatidate cytidylyltransferase, EC 2.7.7.41
   CTP + H+ + 1,2-diisotetradecanoyl-sn-glycerol 3-phosphate (12-methyl-tridecanoyl, iso-C14) → CDP-1,2-diisotetradecanoylglycerol (12-methyl-tridecanoyl, iso-C14) + Diphosphate  (cytosol)
   Genes: ERR2230084.contigs.RAST.CDS.1737
   MetaNetX MNXR80503

70. isotetradecanoyl-CDPdiacylglycerolsn-glycerol-3-phosphate 3-phosphatidyltransferase, EC 2.7.8.5
   CDP-1,2-diisotetradecanoylglycerol (12-methyl-tridecanoyl, iso-C14) + Glycerol 3-phosphate → CMP + H+ + Phosphatidylglycerophosphate (12-methyltridecanoyl, iso-C14)  (cytosol)
   Genes: ERR2230084.contigs.RAST.CDS.2177
   MetaNetX MNXR28718

71. isopentadecanoyl-glycerol-3-phosphate O-acyltransferase, EC 2.3.1.15
   Glycerol 3-phosphate + H+ + fa3coa,Iso-C15:0 CoA Isopentadecanoyl-CoA → 1-isopentadecanoyl-sn-glycerol 3-phosphate (13-methyl-tetradecanoyl, iso-C15) + CoA  (cytosol)
   Genes: ERR2230084.contigs.RAST.CDS.276 and ERR2230084.contigs.RAST.CDS.2409
   MetaNetX MNXR28665

72. isopentadecanoyl-1-acylglycerol-3-phosphate O-acyltransferase, EC 2.3.1.51
   1-isopentadecanoyl-sn-glycerol 3-phosphate (13-methyl-tetradecanoyl, iso-C15) + fa3coa,Iso-C15:0 CoA Isopentadecanoyl-CoA → CoA + H+ + 1,2-diisopentadecanoyl-sn-glycerol 3-phosphate (13-methyl-tetradecanoyl, iso-C15)  (cytosol)
   Genes: ERR2230084.contigs.RAST.CDS.390
   MetaNetX MNXR28674

73. isopentadecanoyl-phosphatidate cytidylyltransferase, EC 2.7.7.41
   CTP + H+ + 1,2-diisopentadecanoyl-sn-glycerol 3-phosphate (13-methyl-tetradecanoyl, iso-C15) → CDP-1,2-diisopentadecanoylglycerol (13-methyl-tetradecanoyl, iso-C15) + Diphosphate  (cytosol)
   Genes: ERR2230084.contigs.RAST.CDS.1737
   MetaNetX MNXR80504

74. isopentadecanoyl-CDPdiacylglycerolsn-glycerol-3-phosphate 3-phosphatidyltransferase, EC 2.7.8.5
   CDP-1,2-diisopentadecanoylglycerol (13-methyl-tetradecanoyl, iso-C15) + Glycerol 3-phosphate → CMP + H+ + Phosphatidylglycerophosphate (13-methyltetradecanoyl, iso-C15)  (cytosol)
   Genes: ERR2230084.contigs.RAST.CDS.2177
   MetaNetX MNXR28719

75. isohexadecanoyl-glycerol-3-phosphate O-acyltransferase, EC 2.3.1.15
   Glycerol 3-phosphate + H+ + fa6coa,Iso-C16:0 CoA Isohexadecanoyl-CoA → 1-isohexadecanoyl-sn-glycerol 3-phosphate (14-methyl-pentadecanoyl, iso-C16) + CoA  (cytosol)
   Genes: ERR2230084.contigs.RAST.CDS.276 and ERR2230084.contigs.RAST.CDS.2409
   MetaNetX MNXR28667

76. isohexadecanoyl-1-acylglycerol-3-phosphate O-acyltransferase, EC 2.3.1.51
   1-isohexadecanoyl-sn-glycerol 3-phosphate (14-methyl-pentadecanoyl, iso-C16) + fa6coa,Iso-C16:0 CoA Isohexadecanoyl-CoA → CoA + H+ + 1,2-diisohexadecanoyl-sn-glycerol 3-phosphate (14-methyl-pentadecanoyl, iso-C16)  (cytosol)
   Genes: ERR2230084.contigs.RAST.CDS.390
   MetaNetX MNXR28676

77. isohexadecanoyl-phosphatidate cytidylyltransferase, EC 2.7.7.41
   CTP + H+ + 1,2-diisohexadecanoyl-sn-glycerol 3-phosphate (14-methyl-pentadecanoyl, iso-C16) → CDP-1,2-diisohexadecanoylglycerol (14-methyl-pentadecanoyl, iso-C16) + Diphosphate  (cytosol)
   Genes: ERR2230084.contigs.RAST.CDS.1737
   MetaNetX MNXR80506

78. isohexadecanoyl-CDPdiacylglycerolsn-glycerol-3-phosphate 3-phosphatidyltransferase, EC 2.7.8.5
   CDP-1,2-diisohexadecanoylglycerol (14-methyl-pentadecanoyl, iso-C16) + Glycerol 3-phosphate → CMP + H+ + Phosphatidylglycerophosphate (14-methylpentadecanoyl, iso-C16)  (cytosol)
   Genes: ERR2230084.contigs.RAST.CDS.2177
   MetaNetX MNXR28721

79. isoheptadecanoyl-glycerol-3-phosphate O-acyltransferase, EC 2.3.1.15
   Glycerol 3-phosphate + fa11coa, Iso-C17:0 CoA Isoheptadecanoyl-CoA → 1-isoheptadecanoyl-sn-glycerol 3-phosphate (15-methyl-hexadecanoyl, iso-C17) + CoA  (cytosol)
   Genes: ERR2230084.contigs.RAST.CDS.276 and ERR2230084.contigs.RAST.CDS.2409
   MetaNetX MNXR28662

80. isoheptadecanoyl-1-acylglycerol-3-phosphate O-acyltransferase, EC 2.3.1.51
   1-isoheptadecanoyl-sn-glycerol 3-phosphate (15-methyl-hexadecanoyl, iso-C17) + fa11coa, Iso-C17:0 CoA Isoheptadecanoyl-CoA → CoA + 1,2-diisoheptadecanoyl-sn-glycerol 3-phosphate (15-methyl-hexadecanoyl, iso-C17)  (cytosol)
   Genes: ERR2230084.contigs.RAST.CDS.390
   MetaNetX MNXR28672

81. isoheptadecanoyl-phosphatidate cytidylyltransferase, EC 2.7.7.41
   CTP + H+ + 1,2-diisoheptadecanoyl-sn-glycerol 3-phosphate (15-methyl-hexadecanoyl, iso-C17) → CDP-1,2-diisoheptadecanoylglycerol (15-methyl-hexadecanoyl, iso-C17) + Diphosphate  (cytosol)
   Genes: ERR2230084.contigs.RAST.CDS.1737
   MetaNetX MNXR80501

82. isoheptadecanoyl-CDPdiacylglycerolsn-glycerol-3-phosphate 3-phosphatidyltransferase, EC 2.7.8.5
   CDP-1,2-diisoheptadecanoylglycerol (15-methyl-hexadecanoyl, iso-C17) + Glycerol 3-phosphate → CMP + H+ + Phosphatidylglycerophosphate (15-methyl-hexadecanoyl, iso-C17)  (cytosol)
   Genes: ERR2230084.contigs.RAST.CDS.2177
   MetaNetX MNXR28716

83. isoheptadecanoyl-Phosphatidylglycerophosphate phosphohydrolase, EC 3.1.3.27
   H2O + Phosphatidylglycerophosphate (15-methyl-hexadecanoyl, iso-C17) → Phosphatidylglycerol (15-methyl-hexadecanoyl, iso-C17) + phosphate  (cytosol)
   MetaNetX MNXR28722

84. isoheptadecanoyl-CDPdiacylglycerol-serine O-phosphatidyltransferase, EC 2.7.8.8
   CDP-1,2-diisoheptadecanoylglycerol (15-methyl-hexadecanoyl, iso-C17) + L-serine → CMP + H+ + Phosphatidylserine (15-methyl-hexadecanoyl, iso-C17)  (cytosol)
   MetaNetX MNXR28683

85. isoheptadecanoyl-phosphatidylserine decarboxylase, EC 4.1.1.65
   H+ + Phosphatidylserine (15-methyl-hexadecanoyl, iso-C17) → CO2 + Phosphatidylethanolamine (15-methyl-hexadecanoyl, iso-C17)  (cytosol)
   MetaNetX MNXR28689

86. glycerol-3-phosphate cytidylyltransferase, EC 2.7.7.39
   CTP + Glycerol 3-phosphate + H+ → CDPglycerol + Diphosphate  (cytosol)
   Genes: ERR2230084.contigs.RAST.CDS.591
   MetaNetX MNXR99874

87. Glycerol-3-Phosphate Dehydrogenase (NAD), EC 1.1.1.94
   Glycerol 3-phosphate + NAD+ ⇌ Dihydroxyacetone phosphate + H+ + NADH  (cytosol)
   Genes: ERR2230084.contigs.RAST.CDS.2307
   MetaNetX MNXR2438

88. Alkaline Phosphatase, EC 3.1.3.1
   Dihydroxyacetone phosphate + H2O → glycerone + phosphate  (cytosol)
   Genes: ERR2230084.contigs.RAST.CDS.2584
   MetaNetX MNXR662

89. glycerol-3-phosphate dehydrogenase (NADP), EC 1.1.1.94
   Glycerol 3-phosphate + NADP+ → Dihydroxyacetone phosphate + H+ + NADPH  (cytosol)
   Genes: ERR2230084.contigs.RAST.CDS.2307
   Rhea 11099; KEGG R00844; MetaNetX MNXR99877

90. glycerol 3 phosphate oxidase, EC 1.1.3.21
   Glycerol 3-phosphate + O2 → Dihydroxyacetone phosphate + Hydrogen peroxide  (cytosol)
   Genes: ERR2230084.contigs.RAST.CDS.1217
   MetaNetX MNXR14674

91. Phosphatidylserine syntase (n-C18:0), EC 2.7.8.8
   CDP-1,2-dioctadecanoylglycerol + L-serine → CMP + H+ + phosphatidylserine (dioctadecanoyl, n-C18:0)  (cytosol)
   MetaNetX MNXR69817

92. Phosphatidylserine decarboxylase (n-C18:0), EC 4.1.1.65
   H+ + phosphatidylserine (dioctadecanoyl, n-C18:0) → CO2 + phosphatidylethanolamine (dioctadecanoyl, n-C18:0)  (cytosol)
   MetaNetX MNXR69806

93. apolipoprotein N acyl transferase, EC 2.3.1.-
   Acetyl-CoA + H2O + 2,3,4,5-Tetrahydrodipicolinate ⇌ N Acetyl L 2 amino 6 oxopimelate + CoA  (cytosol)
   Genes: ERR2230084.contigs.RAST.CDS.1527
   MetaNetX MNXR7835

94. diacylglycerol kinase (n-C12:0), EC 2.7.1.107
   1,2-Diacyl-sn-glycerol (didodecanoyl, n-C12:0) + ATP → ADP + H+ + 1,2-didodecanoyl-sn-glycerol 3-phosphate  (cytosol)
   Genes: ERR2230084.contigs.RAST.CDS.1666
   MetaNetX MNXR94179

95. diacylglycerol kinase (n-C14:0), EC 2.7.1.107
   1,2-Diacyl-sn-glycerol (ditetradecanoyl, n-C14:0) + ATP → ADP + H+ + 1,2-ditetradecanoyl-sn-glycerol 3-phosphate  (cytosol)
   Genes: ERR2230084.contigs.RAST.CDS.1666
   MetaNetX MNXR94180

96. diacylglycerol kinase (n-C14:1), EC 2.7.1.107
   1,2-Diacyl-sn-glycerol (ditetradec-7-enoyl, n-C14:1) + ATP → ADP + H+ + 1,2-ditetradec-7-enoyl-sn-glycerol 3-phosphate  (cytosol)
   Genes: ERR2230084.contigs.RAST.CDS.1666
   MetaNetX MNXR94181

97. diacylglycerol kinase (n-C16:0), EC 2.7.1.107
   1,2-Diacyl-sn-glycerol (dihexadecanoyl, n-C16:0) + ATP → ADP + H+ + 1,2-dihexadecanoyl-sn-glycerol 3-phosphate  (cytosol)
   Genes: ERR2230084.contigs.RAST.CDS.1666
   MetaNetX MNXR82117

98. diacylglycerol kinase (n-C16:1), EC 2.7.1.107
   1,2-Diacyl-sn-glycerol (dihexadec-9-enoyl, n-C16:1) + ATP → ADP + H+ + 1,2-dihexadec-9-enoyl-sn-glycerol 3-phosphate  (cytosol)
   Genes: ERR2230084.contigs.RAST.CDS.1666
   MetaNetX MNXR94182

99. diacylglycerol kinase (n-C18:0), EC 2.7.1.107
   1,2-Diacyl-sn-glycerol (dioctadecanoyl, n-C18:0) + ATP → ADP + H+ + 1,2-dioctadecanoyl-sn-glycerol 3-phosphate  (cytosol)
   Genes: ERR2230084.contigs.RAST.CDS.1666
   MetaNetX MNXR94183

100. diacylglycerol kinase (n-C18:1), EC 2.7.1.107
   1,2-Diacyl-sn-glycerol (dioctadec-11-enoyl, n-C18:1) + ATP → ADP + H+ + 1,2-dioctadec-11-enoyl-sn-glycerol 3-phosphate  (cytosol)
   Genes: ERR2230084.contigs.RAST.CDS.1666
   MetaNetX MNXR94184

101. Glycerophosphodiester Phosphodiesterase (Glycerophosphocholine), EC 3.1.4.2, 3.1.4.46
   sn-Glycero-3-phosphocholine + H2O → Choline + Glycerol 3-phosphate + H+  (cytosol)
   Genes: ERR2230084.contigs.RAST.CDS.601 or ERR2230084.contigs.RAST.CDS.1238 or ERR2230084.contigs.RAST.CDS.540
   Rhea 16064; KEGG R01030; MetaNetX MNXR100410

102. Glycerophosphodiester phosphodiesterase (Glycerophosphoethanolamine), EC 3.1.4.46
   sn-Glycero-3-phosphoethanolamine + H2O → Ethanolamine + Glycerol 3-phosphate + H+  (cytosol)
   Genes: ERR2230084.contigs.RAST.CDS.601 or ERR2230084.contigs.RAST.CDS.540 or ERR2230084.contigs.RAST.CDS.1238
   MetaNetX MNXR2803

103. Glycerophosphodiester phosphodiesterase (Glycerophosphoglycerol), EC 3.1.4.46
   Glycerophosphoglycerol + H2O → Glycerol 3-phosphate + Glycerol + H+  (cytosol)
   Genes: ERR2230084.contigs.RAST.CDS.601 or ERR2230084.contigs.RAST.CDS.540 or ERR2230084.contigs.RAST.CDS.1238
   MetaNetX MNXR69183

104. anteisoheptadecanoyl-Diacylglycerol kinase, EC 2.7.1.107
   1,2-Dianteisoheptadecanoyl-sn-glycerol + ATP → ADP + H+ + 1,2-dianteisoheptadecanoyl-sn-glycerol 3-phosphate (14-methyl-hexadecanoyl, anteiso-C17)  (cytosol)
   Genes: ERR2230084.contigs.RAST.CDS.1666
   MetaNetX MNXR28711

105. anteisopentadecanoyl-Diacylglycerol kinase, EC 2.7.1.107
   1,2-Dianteisopentadecanoyl-sn-glycerol + ATP → ADP + H+ + 1,2-dianteisopentadecanoyl-sn-glycerol 3-phosphate (12-methyl-tetradecanoyl, anteiso-C15)  (cytosol)
   Genes: ERR2230084.contigs.RAST.CDS.1666
   MetaNetX MNXR28714

106. isoheptadecanoyl-Diacylglycerol kinase, EC 2.7.1.107
   1,2-Diisoheptadecanoyl-sn-glycerol + ATP → ADP + H+ + 1,2-diisoheptadecanoyl-sn-glycerol 3-phosphate (15-methyl-hexadecanoyl, iso-C17)  (cytosol)
   Genes: ERR2230084.contigs.RAST.CDS.1666
   MetaNetX MNXR28710

107. isohexadecanoyl-Diacylglycerol kinase, EC 2.7.1.107
   1,2-Diisohexadecanoyl-sn-glycerol + ATP → ADP + H+ + 1,2-diisohexadecanoyl-sn-glycerol 3-phosphate (14-methyl-pentadecanoyl, iso-C16)  (cytosol)
   Genes: ERR2230084.contigs.RAST.CDS.1666
   MetaNetX MNXR28715

108. isopentadecanoyl-Diacylglycerol kinase, EC 2.7.1.107
   1,2-Diisopentadecanoyl-sn-glycerol + ATP → ADP + H+ + 1,2-diisopentadecanoyl-sn-glycerol 3-phosphate (13-methyl-tetradecanoyl, iso-C15)  (cytosol)
   Genes: ERR2230084.contigs.RAST.CDS.1666
   MetaNetX MNXR28713

109. isotetradecanoyl-Diacylglycerol kinase, EC 2.7.1.107
   1,2-Diisotetradecanoyl-sn-glycerol + ATP → ADP + H+ + 1,2-diisotetradecanoyl-sn-glycerol 3-phosphate (12-methyl-tridecanoyl, iso-C14)  (cytosol)
   Genes: ERR2230084.contigs.RAST.CDS.1666
   MetaNetX MNXR28712